Organism: Capsella rubella
Source: PlantRegMap
Method: promoter scan with the factor's binding motif, no further support

Genes with the motif in their promoter (536):
Carubv10000089m.g, Carubv10000101m.g, Carubv10000124m.g, Carubv10000168m.g, Carubv10000169m.g, Carubv10000179m.g, Carubv10000374m.g, Carubv10000458m.g, Carubv10000490m.g, Carubv10000681m.g, Carubv10000694m.g, Carubv10000731m.g, Carubv10000754m.g, Carubv10000800m.g, Carubv10000827m.g, Carubv10000845m.g, Carubv10000868m.g, Carubv10000897m.g, Carubv10000914m.g, Carubv10000930m.g, Carubv10000975m.g, Carubv10001022m.g, Carubv10001046m.g, Carubv10001097m.g, Carubv10001121m.g,
Carubv10001227m.g, Carubv10001242m.g, Carubv10001254m.g, Carubv10001297m.g, Carubv10001331m.g, Carubv10001409m.g, Carubv10001418m.g, Carubv10001442m.g, Carubv10001473m.g, Carubv10001482m.g, Carubv10001588m.g, Carubv10001608m.g, Carubv10001654m.g, Carubv10001704m.g, Carubv10001755m.g, Carubv10001772m.g, Carubv10001848m.g, Carubv10001910m.g, Carubv10001972m.g, Carubv10002041m.g, Carubv10002055m.g, Carubv10002131m.g, Carubv10002138m.g, Carubv10002165m.g, Carubv10002258m.g,
Carubv10002343m.g, Carubv10002399m.g, Carubv10002560m.g, Carubv10002581m.g, Carubv10002591m.g, Carubv10002661m.g, Carubv10002670m.g, Carubv10002739m.g, Carubv10002878m.g, Carubv10002925m.g, Carubv10002947m.g, Carubv10002961m.g, Carubv10002968m.g, Carubv10003031m.g, Carubv10003082m.g, Carubv10003095m.g, Carubv10003141m.g, Carubv10003142m.g, Carubv10003166m.g, Carubv10003191m.g, Carubv10003200m.g, Carubv10003236m.g, Carubv10003379m.g, Carubv10003397m.g, Carubv10003451m.g,
Carubv10003480m.g, Carubv10003504m.g, Carubv10003615m.g, Carubv10003730m.g, Carubv10003799m.g, Carubv10003838m.g, Carubv10003875m.g, Carubv10003976m.g, Carubv10004099m.g, Carubv10004180m.g, Carubv10004234m.g, Carubv10004278m.g, Carubv10004358m.g, Carubv10004513m.g, Carubv10004533m.g, Carubv10004603m.g, Carubv10004633m.g, Carubv10004671m.g, Carubv10004698m.g, Carubv10004780m.g, Carubv10004825m.g, Carubv10004848m.g, Carubv10004953m.g, Carubv10005134m.g, Carubv10005168m.g,
Carubv10005213m.g, Carubv10005243m.g, Carubv10005290m.g, Carubv10005314m.g, Carubv10005315m.g, Carubv10005363m.g, Carubv10005433m.g, Carubv10005543m.g, Carubv10005586m.g, Carubv10005655m.g, Carubv10005665m.g, Carubv10005783m.g, Carubv10005893m.g, Carubv10005932m.g, Carubv10005956m.g, Carubv10005960m.g, Carubv10006003m.g, Carubv10006004m.g, Carubv10006008m.g, Carubv10006063m.g, Carubv10006090m.g, Carubv10006142m.g, Carubv10006216m.g, Carubv10006276m.g, Carubv10006287m.g,
Carubv10006349m.g, Carubv10006498m.g, Carubv10006520m.g, Carubv10006536m.g, Carubv10006553m.g, Carubv10006613m.g, Carubv10006641m.g, Carubv10006675m.g, Carubv10006744m.g, Carubv10006792m.g, Carubv10006875m.g, Carubv10006915m.g, Carubv10006955m.g, Carubv10007040m.g, Carubv10007076m.g, Carubv10007084m.g, Carubv10007140m.g, Carubv10007164m.g, Carubv10007174m.g, Carubv10007214m.g, Carubv10007310m.g, Carubv10007358m.g, Carubv10007360m.g, Carubv10007371m.g, Carubv10007406m.g,
Carubv10007452m.g, Carubv10007466m.g, Carubv10007484m.g, Carubv10007502m.g, Carubv10007506m.g, Carubv10007559m.g, Carubv10007586m.g, Carubv10007716m.g, Carubv10007759m.g, Carubv10007831m.g, Carubv10007862m.g, Carubv10007877m.g, Carubv10007947m.g, Carubv10007974m.g, Carubv10008034m.g, Carubv10008141m.g, Carubv10008229m.g, Carubv10008392m.g, Carubv10008468m.g, Carubv10008500m.g, Carubv10008731m.g, Carubv10008735m.g, Carubv10008742m.g, Carubv10008754m.g, Carubv10008910m.g,
Carubv10008922m.g, Carubv10008954m.g, Carubv10009112m.g, Carubv10009324m.g, Carubv10009356m.g, Carubv10009500m.g, Carubv10009509m.g, Carubv10009530m.g, Carubv10009586m.g, Carubv10009591m.g, Carubv10009662m.g, Carubv10009705m.g, Carubv10009736m.g, Carubv10009796m.g, Carubv10009807m.g, Carubv10009839m.g, Carubv10009900m.g, Carubv10009938m.g, Carubv10009989m.g, Carubv10010059m.g, Carubv10010160m.g, Carubv10010178m.g, Carubv10010208m.g, Carubv10010243m.g, Carubv10010338m.g,
Carubv10010383m.g, Carubv10010451m.g, Carubv10010488m.g, Carubv10010798m.g, Carubv10010869m.g, Carubv10010916m.g, Carubv10010943m.g, Carubv10011053m.g, Carubv10011074m.g, Carubv10011319m.g, Carubv10011466m.g, Carubv10011508m.g, Carubv10011542m.g, Carubv10011599m.g, Carubv10011609m.g, Carubv10011659m.g, Carubv10011728m.g, Carubv10011747m.g, Carubv10011751m.g, Carubv10011835m.g, Carubv10011942m.g, Carubv10012028m.g, Carubv10012169m.g, Carubv10012172m.g, Carubv10012217m.g,
Carubv10012219m.g, Carubv10012221m.g, Carubv10012288m.g, Carubv10012299m.g, Carubv10012335m.g, Carubv10012451m.g, Carubv10012452m.g, Carubv10012470m.g, Carubv10012505m.g, Carubv10012704m.g, Carubv10012789m.g, Carubv10012880m.g, Carubv10012948m.g, Carubv10012953m.g, Carubv10012987m.g, Carubv10013037m.g, Carubv10013090m.g, Carubv10013138m.g, Carubv10013236m.g, Carubv10013266m.g, Carubv10013296m.g, Carubv10013305m.g, Carubv10013361m.g, Carubv10013368m.g, Carubv10013484m.g,
Carubv10013587m.g, Carubv10013607m.g, Carubv10013610m.g, Carubv10013659m.g, Carubv10013689m.g, Carubv10013701m.g, Carubv10013721m.g, Carubv10013730m.g, Carubv10013818m.g, Carubv10013932m.g, Carubv10013968m.g, Carubv10014088m.g, Carubv10014217m.g, Carubv10014307m.g, Carubv10014330m.g, Carubv10014463m.g, Carubv10014488m.g, Carubv10014536m.g, Carubv10014669m.g, Carubv10014706m.g, Carubv10014773m.g, Carubv10014782m.g, Carubv10014823m.g, Carubv10014842m.g, Carubv10014883m.g,
Carubv10014957m.g, Carubv10015015m.g, Carubv10015111m.g, Carubv10015226m.g, Carubv10015250m.g, Carubv10015307m.g, Carubv10015315m.g, Carubv10015321m.g, Carubv10015363m.g, Carubv10015486m.g, Carubv10015577m.g, Carubv10015610m.g, Carubv10015650m.g, Carubv10015740m.g, Carubv10015758m.g, Carubv10015820m.g, Carubv10015852m.g, Carubv10015962m.g, Carubv10016020m.g, Carubv10016051m.g, Carubv10016055m.g, Carubv10016066m.g, Carubv10016116m.g, Carubv10016188m.g, Carubv10016193m.g,
Carubv10016205m.g, Carubv10016215m.g, Carubv10016216m.g, Carubv10016227m.g, Carubv10016288m.g, Carubv10016293m.g, Carubv10016296m.g, Carubv10016342m.g, Carubv10016424m.g, Carubv10016443m.g, Carubv10016569m.g, Carubv10016593m.g, Carubv10016613m.g, Carubv10016622m.g, Carubv10016640m.g, Carubv10016663m.g, Carubv10016743m.g, Carubv10016783m.g, Carubv10016820m.g, Carubv10016998m.g, Carubv10017031m.g, Carubv10017063m.g, Carubv10017088m.g, Carubv10017314m.g, Carubv10017352m.g,
Carubv10017399m.g, Carubv10017414m.g, Carubv10017429m.g, Carubv10017459m.g, Carubv10017560m.g, Carubv10017586m.g, Carubv10017648m.g, Carubv10017754m.g, Carubv10017827m.g, Carubv10017889m.g, Carubv10017908m.g, Carubv10017968m.g, Carubv10018009m.g, Carubv10018026m.g, Carubv10018115m.g, Carubv10018119m.g, Carubv10018189m.g, Carubv10018194m.g, Carubv10018300m.g, Carubv10018332m.g, Carubv10018407m.g, Carubv10018443m.g, Carubv10018493m.g, Carubv10018564m.g, Carubv10018656m.g,
Carubv10018676m.g, Carubv10018678m.g, Carubv10018836m.g, Carubv10018900m.g, Carubv10018946m.g, Carubv10019022m.g, Carubv10019038m.g, Carubv10019067m.g, Carubv10019122m.g, Carubv10019191m.g, Carubv10019207m.g, Carubv10019292m.g, Carubv10019326m.g, Carubv10019416m.g, Carubv10019502m.g, Carubv10019581m.g, Carubv10019594m.g, Carubv10019658m.g, Carubv10019712m.g, Carubv10019724m.g, Carubv10019797m.g, Carubv10019863m.g, Carubv10019905m.g, Carubv10020045m.g, Carubv10020059m.g,
Carubv10020135m.g, Carubv10020143m.g, Carubv10020231m.g, Carubv10020251m.g, Carubv10020312m.g, Carubv10020359m.g, Carubv10020394m.g, Carubv10020404m.g, Carubv10020491m.g, Carubv10020499m.g, Carubv10020558m.g, Carubv10020587m.g, Carubv10020655m.g, Carubv10020667m.g, Carubv10020674m.g, Carubv10020898m.g, Carubv10020980m.g, Carubv10020983m.g, Carubv10021024m.g, Carubv10021034m.g, Carubv10021062m.g, Carubv10021135m.g, Carubv10021236m.g, Carubv10021331m.g, Carubv10021370m.g,
Carubv10021395m.g, Carubv10021401m.g, Carubv10021422m.g, Carubv10021452m.g, Carubv10021470m.g, Carubv10021565m.g, Carubv10021586m.g, Carubv10021599m.g, Carubv10021667m.g, Carubv10021715m.g, Carubv10021717m.g, Carubv10021748m.g, Carubv10021757m.g, Carubv10021764m.g, Carubv10021810m.g, Carubv10021884m.g, Carubv10021929m.g, Carubv10021968m.g, Carubv10022012m.g, Carubv10022037m.g, Carubv10022086m.g, Carubv10022109m.g, Carubv10022117m.g, Carubv10022214m.g, Carubv10022339m.g,
Carubv10022355m.g, Carubv10022444m.g, Carubv10022452m.g, Carubv10022465m.g, Carubv10022473m.g, Carubv10022505m.g, Carubv10022562m.g, Carubv10022625m.g, Carubv10022637m.g, Carubv10022740m.g, Carubv10022827m.g, Carubv10022879m.g, Carubv10022881m.g, Carubv10022884m.g, Carubv10023110m.g, Carubv10023273m.g, Carubv10023370m.g, Carubv10023410m.g, Carubv10023435m.g, Carubv10023467m.g, Carubv10023475m.g, Carubv10023609m.g, Carubv10023876m.g, Carubv10023980m.g, Carubv10024049m.g,
Carubv10024096m.g, Carubv10024192m.g, Carubv10024226m.g, Carubv10024243m.g, Carubv10024499m.g, Carubv10024640m.g, Carubv10024653m.g, Carubv10024659m.g, Carubv10024741m.g, Carubv10024833m.g, Carubv10024892m.g, Carubv10024942m.g, Carubv10024949m.g, Carubv10024953m.g, Carubv10024957m.g, Carubv10025009m.g, Carubv10025015m.g, Carubv10025017m.g, Carubv10025023m.g, Carubv10025034m.g, Carubv10025060m.g, Carubv10025100m.g, Carubv10025191m.g, Carubv10025202m.g, Carubv10025224m.g,
Carubv10025231m.g, Carubv10025311m.g, Carubv10025313m.g, Carubv10025360m.g, Carubv10025433m.g, Carubv10025453m.g, Carubv10025460m.g, Carubv10025510m.g, Carubv10025525m.g, Carubv10025553m.g, Carubv10025655m.g, Carubv10025661m.g, Carubv10025694m.g, Carubv10025753m.g, Carubv10025875m.g, Carubv10026196m.g, Carubv10026232m.g, Carubv10026326m.g, Carubv10026347m.g, Carubv10026362m.g, Carubv10026407m.g, Carubv10026412m.g, Carubv10026434m.g, Carubv10026460m.g, Carubv10026514m.g,
Carubv10026545m.g, Carubv10026727m.g, Carubv10026737m.g, Carubv10026774m.g, Carubv10026867m.g, Carubv10026954m.g, Carubv10027109m.g, Carubv10027151m.g, Carubv10027258m.g, Carubv10027278m.g, Carubv10027377m.g, Carubv10027384m.g, Carubv10027450m.g, Carubv10027581m.g, Carubv10027640m.g, Carubv10027661m.g, Carubv10027710m.g, Carubv10027925m.g, Carubv10027946m.g, Carubv10027972m.g, Carubv10028115m.g, Carubv10028195m.g, Carubv10028202m.g, Carubv10028272m.g, Carubv10028374m.g,
Carubv10028426m.g, Carubv10028456m.g, Carubv10028471m.g, Carubv10028485m.g, Carubv10028503m.g, Carubv10028569m.g, Carubv10028570m.g, Carubv10028629m.g, Carubv10028641m.g, Carubv10028649m.g, Carubv10028689m.g

Regulon: Carubv10011190m.g targets
